Organism: Allium sativum
Source: MapMan bin assignment (PLAZA 5.0)

Genes assigned to this bin (6):
Asa7G07154, Asa8G03150, Asa0G02820, Asa7G02682, Asa6G05578, Asa4G05038

MapMan bin: Protein biosynthesis > ribosome biogenesis > small ribosomal subunit (SSU) > SSU proteome > component RPS9
Identifier: 17.1.3.1.10
Parent bin: Protein biosynthesis > ribosome biogenesis > small ribosomal subunit (SSU) > SSU proteome
